One subsystem of 2315333.3 (emmamglass/ProbioticsAndWomensHealth), a genome-scale metabolic model of Helicobacter labetoulli: 6 reactions and 5 genes.
The model file names no subsystems; reactions are grouped by the subsystem or pathway that their identifiers have in BiGG, VMH, KEGG or MetaCyc, so a group may be only a fragment of its pathway.
Gene identifiers with a prefix, such as hcp:HCN_1236, appear to be sequence matches in KEGG and can belong to other species.

1. Cytosol Aminopeptidase, EC 3.4.11.1, 3.4.11.2, 3.4.11.23
   R-S-Cysteinylglycine + H2O <=> R-S-Alanine + Glycine  (cytosol)
   Genes: hcp:HCN_1236 or hcb:HCBAA847_2079

2. L-cysteinylglycine dipeptidase, EC 3.4.11.1, 3.4.11.2, 3.4.11.23
   Cys-Gly + H2O <=> Glycine + L-Cysteine  (cytosol)
   Genes: hcp:HCN_1236 or hcb:HCBAA847_2079

3. S-adenosylmethioninamine:cadaverine 3-aminopropyltransferase, EC 2.5.1.16
   Cadaverine + S-Adenosylmethioninamine <=> Aminopropylcadaverine + H+ + 5-Methylthioadenosine  (cytosol)
   Genes: hcb:HCBAA847_0896

4. Isocitrate Dehydrogenase (Nadp+), EC 1.1.1.42
   NADP + Isocitrate => NADPH + CO2 + 2-Oxoglutarate  (cytosol)
   Genes: hcb:HCBAA847_2314

5. gamma-L-Glutamyl-L-cysteinyl-glycine:spermidine ligase (ADP-forming), EC 6.3.1.8, 6.3.1.9
   ATP + GSH + Spermidine => Glutathionylspermidine + ADP + Phosphate + H+  (cytosol)
   Genes: coz:A3Q34_03840

6. gamma-L-Glutamyl-L-cysteinyl-glycine:spermidine amidase, EC 3.5.1.-, 3.5.1.78
   H2O + Glutathionylspermidine <=> GSH + Spermidine  (cytosol)
   Genes: coz:A3Q34_03840

Subsystem: Glutathione metabolism